A KEGG organism pathway
Organism: Cryptococcus neoformans var. grubii H99 (Eukaryotes > Fungi > Basidiomycetes > Tremellomycetes)
Genes are placed on KEGG's reference pathway by orthology. The organism may not use every step.
Only part of this genome's gene assignments is listed here.

Reaction sequence 1
1) Palmitoyl-CoA => trans-Hexadec-2-enoyl-CoA. Palmitoyl-CoA + FAD <=> trans-Hexadec-2-enoyl-CoA + FADH2 (R01279, EC 1.3.3.6, 1.3.8.7). Catalysed by acyl-CoA oxidase: CNAG_07747; acyl-CoA dehydrogenase: CNAG_04688.
2) trans-Hexadec-2-enoyl-CoA <=> (S)-3-Hydroxyhexadecanoyl-CoA. (S)-3-Hydroxyhexadecanoyl-CoA <=> trans-Hexadec-2-enoyl-CoA + H2O (R04738, EC 4.2.1.17). Catalysed by enoyl-CoA hydratase: CNAG_04531.
3) (S)-3-Hydroxyhexadecanoyl-CoA <=> 3-Oxopalmitoyl-CoA. (S)-3-Hydroxyhexadecanoyl-CoA + NAD+ <=> 3-Oxopalmitoyl-CoA + NADH + H+ (R04737, EC 1.1.1.35). Catalysed by 3-hydroxyacyl-CoA dehydrogenase: CNAG_00861, CNAG_04308, CNAG_04553, CNAG_05378.
4) 3-Oxopalmitoyl-CoA <=> Tetradecanoyl-CoA + Acetyl-CoA. Tetradecanoyl-CoA + Acetyl-CoA <=> CoA + 3-Oxopalmitoyl-CoA (R03991, EC 2.3.1.16). Catalysed by acetyl-CoA acyltransferase 2: CNAG_00524; acetyl-CoA acyltransferase 1: CNAG_00490.
5) Tetradecanoyl-CoA => trans-Tetradec-2-enoyl-CoA. Tetradecanoyl-CoA + FAD <=> trans-Tetradec-2-enoyl-CoA + FADH2 (R03990, EC 1.3.3.6, 1.3.8.7). Catalysed by acyl-CoA oxidase: CNAG_07747; acyl-CoA dehydrogenase: CNAG_04688.
6) trans-Tetradec-2-enoyl-CoA <=> (S)-3-Hydroxytetradecanoyl-CoA. (S)-3-Hydroxytetradecanoyl-CoA <=> trans-Tetradec-2-enoyl-CoA + H2O (R04740, EC 4.2.1.17). Catalysed by enoyl-CoA hydratase: CNAG_04531.
7) (S)-3-Hydroxytetradecanoyl-CoA <=> 3-Oxotetradecanoyl-CoA. (S)-3-Hydroxytetradecanoyl-CoA + NAD+ <=> 3-Oxotetradecanoyl-CoA + NADH (R04739, EC 1.1.1.35). Catalysed by 3-hydroxyacyl-CoA dehydrogenase: CNAG_00861, CNAG_04308, CNAG_04553, CNAG_05378.
8) 3-Oxotetradecanoyl-CoA <=> Lauroyl-CoA + Acetyl-CoA. Lauroyl-CoA + Acetyl-CoA <=> CoA + 3-Oxotetradecanoyl-CoA (R03858, EC 2.3.1.16). Catalysed by acetyl-CoA acyltransferase 2: CNAG_00524; acetyl-CoA acyltransferase 1: CNAG_00490.
9) Lauroyl-CoA => 2-trans-Dodecenoyl-CoA. Lauroyl-CoA + FAD <=> 2-trans-Dodecenoyl-CoA + FADH2 (R03857, EC 1.3.3.6, 1.3.8.7). Catalysed by acyl-CoA oxidase: CNAG_07747; acyl-CoA dehydrogenase: CNAG_04688.
10) 2-trans-Dodecenoyl-CoA <=> (S)-3-Hydroxydodecanoyl-CoA. (S)-3-Hydroxydodecanoyl-CoA <=> 2-trans-Dodecenoyl-CoA + H2O (R04170, EC 4.2.1.17). Catalysed by enoyl-CoA hydratase: CNAG_04531.
11) (S)-3-Hydroxydodecanoyl-CoA <=> 3-Oxododecanoyl-CoA. (S)-3-Hydroxydodecanoyl-CoA + NAD+ <=> 3-Oxododecanoyl-CoA + NADH + H+ (R04741, EC 1.1.1.35). Catalysed by 3-hydroxyacyl-CoA dehydrogenase: CNAG_00861, CNAG_04308, CNAG_04553, CNAG_05378.
12) 3-Oxododecanoyl-CoA <=> Decanoyl-CoA + Acetyl-CoA. Decanoyl-CoA + Acetyl-CoA <=> CoA + 3-Oxododecanoyl-CoA (R04742, EC 2.3.1.16). Catalysed by acetyl-CoA acyltransferase 2: CNAG_00524; acetyl-CoA acyltransferase 1: CNAG_00490.
13) Decanoyl-CoA => trans-Dec-2-enoyl-CoA. Decanoyl-CoA + FAD <=> trans-Dec-2-enoyl-CoA + FADH2 (R04754, EC 1.3.3.6, 1.3.8.7). Catalysed by acyl-CoA oxidase: CNAG_07747; acyl-CoA dehydrogenase: CNAG_04688.
14) trans-Dec-2-enoyl-CoA <=> (S)-Hydroxydecanoyl-CoA. (S)-Hydroxydecanoyl-CoA <=> trans-Dec-2-enoyl-CoA + H2O (R04744, EC 4.2.1.17). Catalysed by enoyl-CoA hydratase: CNAG_04531.
15) (S)-Hydroxydecanoyl-CoA <=> 3-Oxodecanoyl-CoA. (S)-Hydroxydecanoyl-CoA + NAD+ <=> 3-Oxodecanoyl-CoA + NADH + H+ (R04743, EC 1.1.1.35). Catalysed by 3-hydroxyacyl-CoA dehydrogenase: CNAG_00861, CNAG_04308, CNAG_04553, CNAG_05378.
16) 3-Oxodecanoyl-CoA <=> Octanoyl-CoA + Acetyl-CoA. Octanoyl-CoA + Acetyl-CoA <=> CoA + 3-Oxodecanoyl-CoA (R03778, EC 2.3.1.16). Catalysed by acetyl-CoA acyltransferase 2: CNAG_00524; acetyl-CoA acyltransferase 1: CNAG_00490.
17) Octanoyl-CoA => trans-Oct-2-enoyl-CoA. Octanoyl-CoA + FAD <=> trans-Oct-2-enoyl-CoA + FADH2 (R03777, EC 1.3.3.6, 1.3.8.7). Catalysed by acyl-CoA oxidase: CNAG_07747; acyl-CoA dehydrogenase: CNAG_04688.
18) trans-Oct-2-enoyl-CoA <=> (S)-3-Hydroxyoctanoyl-CoA. (S)-3-Hydroxyoctanoyl-CoA <=> trans-Oct-2-enoyl-CoA + H2O (R04746, EC 4.2.1.17). Catalysed by enoyl-CoA hydratase: CNAG_04531.
19) (S)-3-Hydroxyoctanoyl-CoA <=> 3-Oxooctanoyl-CoA. (S)-3-Hydroxyoctanoyl-CoA + NAD+ <=> 3-Oxooctanoyl-CoA + NADH + H+ (R04745, EC 1.1.1.35). Catalysed by 3-hydroxyacyl-CoA dehydrogenase: CNAG_00861, CNAG_04308, CNAG_04553, CNAG_05378.
20) 3-Oxooctanoyl-CoA <=> Hexanoyl-CoA + Acetyl-CoA. Hexanoyl-CoA + Acetyl-CoA <=> CoA + 3-Oxooctanoyl-CoA (R04747, EC 2.3.1.16). Catalysed by acetyl-CoA acyltransferase 2: CNAG_00524; acetyl-CoA acyltransferase 1: CNAG_00490.
21) Hexanoyl-CoA => trans-Hex-2-enoyl-CoA. Hexanoyl-CoA + FAD <=> trans-Hex-2-enoyl-CoA + FADH2 (R04751, EC 1.3.3.6, 1.3.8.7). Catalysed by acyl-CoA oxidase: CNAG_07747; acyl-CoA dehydrogenase: CNAG_04688.
22) trans-Hex-2-enoyl-CoA <=> (S)-Hydroxyhexanoyl-CoA. (S)-Hydroxyhexanoyl-CoA <=> trans-Hex-2-enoyl-CoA + H2O (R04749, EC 4.2.1.17). Catalysed by enoyl-CoA hydratase: CNAG_04531.
23) (S)-Hydroxyhexanoyl-CoA <=> 3-Oxohexanoyl-CoA. (S)-Hydroxyhexanoyl-CoA + NAD+ <=> 3-Oxohexanoyl-CoA + NADH + H+ (R04748, EC 1.1.1.35). Catalysed by 3-hydroxyacyl-CoA dehydrogenase: CNAG_00861, CNAG_04308, CNAG_04553, CNAG_05378.
24) 3-Oxohexanoyl-CoA <=> Butanoyl-CoA + Acetyl-CoA. Acetyl-CoA + Butanoyl-CoA <=> CoA + 3-Oxohexanoyl-CoA (R01177, EC 2.3.1.16, 2.3.1.9). Catalysed by acetyl-CoA C-acetyltransferase: CNAG_02918; acetyl-CoA acyltransferase 2: CNAG_00524; acetyl-CoA acyltransferase 1: CNAG_00490.
25) Butanoyl-CoA => Crotonoyl-CoA. Butanoyl-CoA + FAD <=> FADH2 + Crotonoyl-CoA (R01175, EC 1.3.3.6, 1.3.8.7). Catalysed by acyl-CoA oxidase: CNAG_07747; acyl-CoA dehydrogenase: CNAG_04688.
26) Crotonoyl-CoA <=> (S)-3-Hydroxybutanoyl-CoA. (S)-3-Hydroxybutanoyl-CoA <=> Crotonoyl-CoA + H2O (R03026, EC 4.2.1.17). Catalysed by enoyl-CoA hydratase: CNAG_04531.
27) (S)-3-Hydroxybutanoyl-CoA <=> Acetoacetyl-CoA. (S)-3-Hydroxybutanoyl-CoA + NAD+ <=> Acetoacetyl-CoA + NADH + H+ (R01975, EC 1.1.1.35). Catalysed by 3-hydroxyacyl-CoA dehydrogenase: CNAG_00861, CNAG_04308, CNAG_04553, CNAG_05378.
28) Acetoacetyl-CoA <=> Acetyl-CoA. 2 Acetyl-CoA <=> CoA + Acetoacetyl-CoA (R00238, EC 2.3.1.16, 2.3.1.9). Catalysed by acetyl-CoA C-acetyltransferase: CNAG_02918; acetyl-CoA acyltransferase 2: CNAG_00524; acetyl-CoA acyltransferase 1: CNAG_00490.

Further reactions
- Hexadecanoic acid <=> Palmitoyl-CoA. ATP + Hexadecanoic acid + CoA <=> AMP + Palmitoyl-CoA + Diphosphate (R01280, EC 6.2.1.3). Catalysed by long-chain-fatty-acid---CoA ligase: CNAG_03019.
- Glutaryl-CoA => Crotonoyl-CoA. Glutaryl-CoA + FAD <=> FADH2 + Crotonoyl-CoA + CO2 (R02487, EC 1.3.8.6). Catalysed by glutaryl-CoA dehydrogenase: CNAG_03275.
- Aldehyde <=> Fatty acid. Aldehyde + NAD+ + H2O <=> Fatty acid + NADH + H+ (R00631, EC 1.2.1.3). Catalysed by aldehyde dehydrogenase (NAD+): CNAG_01078, CNAG_05113, CNAG_06010, CNAG_06018, CNAG_06628; aldehyde dehydrogenase family 7 member A1: CNAG_00735.

This pathway is Fatty acid degradation - Cryptococcus neoformans var. grubii H99.
KEGG pathway cng00071
Class: Metabolism > Lipid metabolism

Modules complete in this genome
- beta-Oxidation, acyl-CoA synthesis (M00086)
- beta-Oxidation (M00087)
